One subsystem of EMBL GEMs Nocardiopsis chromatogenes YIM 90109, a genome-scale metabolic model of Nocardiopsis chromatogenes YIM 90109: 126 reactions and 123 genes.
The model file names no subsystems; reactions are grouped by the subsystem or pathway that their identifiers have in BiGG, VMH, KEGG or MetaCyc, so a group may be only a fragment of its pathway.

- 4-amino-4-deoxychorismate => 4-Aminobenzoate + H+ + Pyruvate in the cytosol. 4-aminobenzoate synthase (EC 4.1.3.38), encoded by WP_017625753.1 or WP_040728996.1.
- 4-Aminobenzoate + 6-hydroxymethyl-dihydropterin pyrophosphate => Dihydropteroate + Diphosphate in the cytosol. Dihydropteroate synthase (EC 2.5.1.15), encoded by WP_026123212.1 or WP_040724820.1.
- ATP + Dihydropteroate + L-Glutamate => ADP + 7,8-Dihydrofolate + H+ + Phosphate in the cytosol. Dihydrofolate synthase (EC 6.3.2.17), encoded by WP_017626631.1.
- 7,8-Dihydrofolate + H+ + NADPH <=> NADP+ + 5,6,7,8-Tetrahydrofolate in the cytosol. Dihydrofolate reductase (EC 1.5.1.3), no gene assigned.
- Glyceraldehyde 3-phosphate + H+ + Pyruvate => CO2 + 1-deoxy-D-xylulose 5-phosphate in the cytosol. 1-deoxy-D-xylulose 5-phosphate synthase (EC 2.2.1.7), encoded by WP_017623609.1.
- 1-deoxy-D-xylulose 5-phosphate + H+ + NADPH => 2-C-methyl-D-erythritol 4-phosphate + NADP+ in the cytosol. 1-deoxy-D-xylulose reductoisomerase (EC 1.1.1.267), encoded by WP_026123924.1.
- 2-C-methyl-D-erythritol 4-phosphate + CTP + H+ => 4-(cytidine 5'-diphospho)-2-C-methyl-D-erythritol + Diphosphate in the cytosol. 2-C-methyl-D-erythritol 4-phosphate cytidylyltransferase (EC 2.7.7.60), encoded by WP_017625996.1.
- 4-(cytidine 5'-diphospho)-2-C-methyl-D-erythritol + ATP => 2-phospho-4-(cytidine 5'-diphospho)-2-C-methyl-D-erythritol + ADP + H+ in the cytosol. 4-(cytidine 5'-diphospho)-2-C-methyl-D-erythritol kinase (EC 2.7.1.148), encoded by WP_026123912.1.
- 2-phospho-4-(cytidine 5'-diphospho)-2-C-methyl-D-erythritol => 2-C-methyl-D-erythritol 2,4-cyclodiphosphate + CMP in the cytosol. 2-C-methyl-D-erythritol 2,4-cyclodiphosphate synthase (EC 4.6.1.12), encoded by WP_017623130.1.
- 2-C-methyl-D-erythritol 2,4-cyclodiphosphate + NADH => 1-hydroxy-2-methyl-2-(E)-butenyl 4-diphosphate + H2O + NAD+ in the cytosol. 2C-methyl-D-erythritol 2,4 cyclodiphosphate dehydratase, encoded by WP_040725844.1.
- H+ + 1-hydroxy-2-methyl-2-(E)-butenyl 4-diphosphate + NADH => Dimethylallyl diphosphate + H2O + NAD+ in the cytosol. 1-hydroxy-2-methyl-2-(E)-butenyl 4-diphosphate reductase (dmpp) (EC 1.17.1.2), encoded by WP_017622132.1 or WP_017623768.1 or WP_017624110.1.
- Dimethylallyl diphosphate + Isopentenyl diphosphate => Geranyl diphosphate + Diphosphate in the cytosol. Dimethylallyltranstransferase (EC 2.5.1.1), encoded by WP_017622278.1 or WP_017623769.1 or WP_017623806.1 or WP_026123304.1.
- Geranyl diphosphate + Isopentenyl diphosphate => Farnesyl diphosphate + Diphosphate in the cytosol. Geranyltranstransferase (EC 2.5.1.10), encoded by WP_017622278.1 or WP_017623806.1 or WP_017626761.1 or WP_026123304.1.
- Farnesyl diphosphate + 5 Isopentenyl diphosphate => All-trans-Octaprenyl diphosphate + 5 Diphosphate in the cytosol. Octaprenyl pyrophosphate synthase (EC 2.5.1.90), encoded by WP_026123304.1.
- 1,4-Dihydroxy-2-naphthoate + All-trans-Octaprenyl diphosphate => 2-Demethylmenaquinone 8 + CO2 + H+ + Diphosphate in the cytosol. 1,4-dihydroxy-2-naphthoate octaprenyltransferase, encoded by WP_017622658.1.
- 2-Demethylmenaquinone 8 + S-Adenosyl-L-methionine => S-Adenosyl-L-homocysteine + H+ + Menaquinone 8 in the cytosol. S-adenosylmethione:2-demethylmenaquinone methyltransferase, encoded by WP_017626569.1 or WP_017626833.1.
- Isopentenyl diphosphate <=> Dimethylallyl diphosphate in the cytosol. Isopentenyl-diphosphate D-isomerase (EC 5.3.3.2), encoded by WP_017622487.1 or WP_017626040.1.
- H+ + 1-hydroxy-2-methyl-2-(E)-butenyl 4-diphosphate + NADH => H2O + Isopentenyl diphosphate + NAD+ in the cytosol. 1-hydroxy-2-methyl-2-(E)-butenyl 4-diphosphate reductase (ipdp) (EC 1.17.1.2), encoded by WP_017622132.1 or WP_017623768.1 or WP_017624110.1.
- 1-deoxy-D-xylulose 5-phosphate + NAD+ + O-Phospho-4-hydroxy-L-threonine => CO2 + H+ + 2 H2O + NADH + Pyridoxine 5'-phosphate + Phosphate in the cytosol. Pyridoxine 5'-phosphate synthase, encoded by WP_017623511.1.
- O2 + Pyridoxine 5'-phosphate => Hydrogen peroxide + Pyridoxal 5'-phosphate in the cytosol. Pyridoxine 5'-phosphate oxidase (EC 1.4.3.5), encoded by WP_017621993.1 or WP_017627455.1 or WP_026123233.1.
- D-Alanine + Pyridoxal 5'-phosphate => Pyridoxamine 5'-phosphate + Pyruvate in the cytosol. D-alanine transaminase, encoded by WP_017622447.1.
- H2O + Pyridoxamine 5'-phosphate => Phosphate + Pyridoxamine in the cytosol. Hypothetical enyme (EC 3.1.3.74), encoded by WP_040726630.1.
- H2O + O2 + Pyridoxamine 5'-phosphate => Hydrogen peroxide + Ammonium + Pyridoxal 5'-phosphate in the cytosol. Pyridoxamine 5'-phosphate oxidase (EC 1.4.3.5), encoded by WP_017621993.1 or WP_017627455.1 or WP_026123233.1.
- L-Alanine + Pyridoxal 5'-phosphate => Pyridoxamine 5'-phosphate + Pyruvate in the cytosol. Alanine transaminase, encoded by WP_017622447.1.
- H2O + Pyridoxal 5'-phosphate => Phosphate + Pyridoxal in the cytosol. Pyridoxal 5-phosphate phosphatase (EC 3.1.3.74), encoded by WP_040726630.1.
- ATP + Pyridoxal => ADP + H+ + Pyridoxal 5'-phosphate in the cytosol. Pyridoxal kinase (EC 2.7.1.35), no gene assigned.
- H2O + Pyridoxine 5'-phosphate => Phosphate + Pyridoxine in the cytosol. Pyridoxine 5-phosphate phosphatase (EC 3.1.3.74), encoded by WP_040726630.1.
- ATP + L-Cysteine + 1-deoxy-D-xylulose 5-phosphate + L-Tyrosine => 4-Methyl-5-(2-phosphoethyl)-thiazole + L-Alanine + AMP + CO2 + H+ + H2O + Diphosphate + 4-Hydroxy-benzyl alcohol in the cytosol. Thiazole phosphate synthesis, encoded by WP_017622293.1 or WP_017624664.1.
- 2-Methyl-4-amino-5-hydroxymethylpyrimidine diphosphate + 4-Methyl-5-(2-phosphoethyl)-thiazole + H+ => Diphosphate + Thiamin monophosphate in the cytosol. Thiamine-phosphate diphosphorylase (EC 2.5.1.3), encoded by WP_040724933.1.
- ATP + Thiamin monophosphate => ADP + Thiamine diphosphate in the cytosol. Thiamine-phosphate kinase (EC 2.7.4.16), encoded by WP_026123775.1.
- 2-Oxoglutarate + H+ + Thiamine diphosphate => CO2 + Succinate semialdehyde-thiamin diphosphate anion in the cytosol. 2-oxoglutarate decarboxylase (EC 4.1.1.71), encoded by WP_026123463.1.
- Isochorismate + Succinate semialdehyde-thiamin diphosphate anion => 2-Succinyl-6-hydroxy-2,4-cyclohexadiene-1-carboxylate + Pyruvate + Thiamine diphosphate in the cytosol. 2-succinyl-6-hydroxy-2,4-cyclohexadiene 1-carboxylate synthase, encoded by WP_026123463.1.
- 2-Succinyl-6-hydroxy-2,4-cyclohexadiene-1-carboxylate => H2O + O-Succinylbenzoate in the cytosol. O-succinylbenzoate-CoA synthase (EC 4.2.1.113), encoded by WP_017622432.1 or WP_017624349.1.
- ATP + CoA + O-Succinylbenzoate => AMP + Diphosphate + O-Succinylbenzoyl-CoA in the cytosol. O-succinylbenzoate-CoA ligase (EC 6.2.1.26), encoded by WP_026123461.1.
- H+ + O-Succinylbenzoyl-CoA => 1,4-dihydroxy-2-napthoyl-CoA + H2O in the cytosol. 1,4-dihydroxy-2-napthoyl-CoA synthase, encoded by WP_026123462.1.
- 1,4-dihydroxy-2-napthoyl-CoA + H2O => CoA + 1,4-Dihydroxy-2-naphthoate + H+ in the cytosol. 1,4-dihydroxy-2-napthoyl-CoA thioesterase, no gene assigned.
- O-Succinylbenzoyl-CoA => CoA + 1,4-Dihydroxy-2-naphthoate in the cytosol. Naphthoate synthase (EC 4.1.3.36), encoded by WP_026123462.1.
- 2 H2O + Thiamine diphosphate => H+ + 2 Phosphate + Thiamin in the cytosol. Acidphosphatase (EC 3.1.3.2), encoded by WP_017627726.1.
- 2-Demethylmenaquinol 8 + S-Adenosyl-L-methionine => S-Adenosyl-L-homocysteine + H+ + Menaquinol 8 in the cytosol. S-adenosylmethione:2-demthylmenaquinole methyltransferase (menaquinone 8) (EC 2.1.1.163), encoded by WP_017623667.1 or WP_017626569.1 or WP_083939588.1.
- L-Aspartate + H+ => Beta-Alanine + CO2 in the cytosol. Aspartate 1-decarboxylase (EC 4.1.1.15), encoded by WP_017624262.1.
- Beta-Alanine + ATP + (R)-Pantoate => AMP + H+ + (R)-Pantothenate + Diphosphate in the cytosol. Pantothenate synthase (EC 6.3.2.1), encoded by WP_017622117.1 or WP_017623138.1.
- ATP + (R)-Pantothenate => D-4'-Phosphopantothenate + ADP + H+ in the cytosol. Pantothenate kinase (EC 2.7.1.33), encoded by WP_017623140.1 or WP_083939431.1.
- D-4'-Phosphopantothenate + CTP + L-Cysteine => N-((R)-4-Phosphopantothenoyl)-L-cysteine + CMP + H+ + Diphosphate in the cytosol. Phosphopantothenate-cysteine ligase (EC 6.3.2.5), encoded by WP_017622264.1 or WP_017622804.1.
- N-((R)-4-Phosphopantothenoyl)-L-cysteine + H+ => CO2 + Pantetheine 4'-phosphate in the cytosol. Phosphopantothenoylcysteine decarboxylase (EC 4.1.1.36), encoded by WP_017622264.1 or WP_017622804.1 or WP_017627773.1.
- ATP + H+ + Pantetheine 4'-phosphate => Dephospho-CoA + Diphosphate in the cytosol. Pantetheine-phosphate adenylyltransferase (EC 2.7.7.3), encoded by WP_026123774.1.
- ATP + Dephospho-CoA => ADP + CoA + H+ in the cytosol. Dephospho-CoA kinase (EC 2.7.1.24), encoded by WP_017622130.1.
- L-Aspartate + Fumarate => H+ + Iminoaspartate + Succinate in the cytosol. L-aspartate oxidase (EC 1.5.99), encoded by WP_017623139.1.
- Dihydroxyacetone phosphate + Iminoaspartate => 2 H2O + Phosphate + Quinolinate in the cytosol. Quinolinate synthase (EC 2.5.1.72), encoded by WP_017625705.1.
- 2 H+ + 5-Phospho-alpha-D-ribose 1-diphosphate + Quinolinate => CO2 + Nicotinate D-ribonucleotide + Diphosphate in the cytosol. Nicotinate-nucleotide diphosphorylase (carboxylating) (EC 2.4.2.19), no gene assigned.
- Dethiobiotin + 2 Sulfur <=> Biotin + Hydrogen sulfide in the cytosol. Biotin synthase (EC 2.8.1.6), encoded by WP_017624583.1.
- ATP + Cobinamide + H+ <=> Adenosyl cobinamide + Inorganic triphosphate in the cytosol. Cobinamide adenyltransferase (EC 2.5.1.17), encoded by WP_017623471.1.
- ATP + Cob(I)alamin + H+ <=> Adenosylcobalamin + Inorganic triphosphate in the cytosol. Cob(I)alamin adenosyltransferase (EC 2.5.1.17), encoded by WP_017623471.1.
- ATP + Cobinamide + H2O => Adenosyl cobinamide + Phosphate + Diphosphate in the cytosol. Cobinamide adenyltransferase, no gene assigned.
- ATP + Cob(I)alamin + H2O => Adenosylcobalamin + Phosphate + Diphosphate in the cytosol. Cob(I)alamin adenosyltransferase (EC 2.5.1.17), no gene assigned.
- D-Ribulose 5-phosphate => 3,4-dihydroxy-2-butanone 4-phosphate + Formate + H+ in the cytosol. 3,4-Dihydroxy-2-butanone-4-phosphate synthase (EC 4.1.99.12), encoded by WP_017623878.1.
- 4-(1-D-Ribitylamino)-5-aminouracil + 3,4-dihydroxy-2-butanone 4-phosphate => 6,7-Dimethyl-8-(1-D-ribityl)lumazine + 2 H2O + Phosphate in the cytosol. Riboflavin synthase (EC 2.5.1.78), encoded by WP_017622242.1 and WP_017622245.1.
- 2 6,7-Dimethyl-8-(1-D-ribityl)lumazine => 4-(1-D-Ribitylamino)-5-aminouracil + Riboflavin in the cytosol. Riboflavin synthase (EC 2.5.1.9), encoded by WP_017622242.1 and WP_017622245.1.
- ATP + Riboflavin => ADP + FMN + H+ in the cytosol. Riboflavin kinase (EC 2.7.1.26), encoded by WP_017623378.1 or WP_017624324.1.
- ATP + FMN + H+ => FAD + Diphosphate in the cytosol. FMN adenylyltransferase (EC 2.7.7.2), encoded by WP_017623378.1.
- FMN + H+ + NADH => Reduced FMN + NAD+ in the cytosol. FMN reductase (EC 1.5.1.42), encoded by WP_017623158.1 or WP_017625902.1 or WP_017626474.1 or WP_017627371.1.
- FMN + H+ + NADPH => Reduced FMN + NADP+ in the cytosol. FMN reductase (EC 1.5.1.39), encoded by WP_017625902.1 or WP_017626474.1 or WP_017627371.1.
- D-Erythrose 4-phosphate + H2O + NAD+ <=> 4-Phospho-D-erythronate + 2 H+ + NADH in the cytosol. Erythrose 4-phosphate dehydrogenase (EC 1.2.1.72), no gene assigned.
- 4-Phospho-D-erythronate + NAD+ <=> H+ + NADH + 2-Oxo-3-hydroxy-4-phosphobutanoate in the cytosol. Erythronate 4-phosphate (4per) dehydrogenase (EC 1.1.1.290), no gene assigned.
- L-Glutamate + 2-Oxo-3-hydroxy-4-phosphobutanoate <=> 2-Oxoglutarate + O-Phospho-4-hydroxy-L-threonine in the cytosol. O-Phospho-4-hydroxy-L-threonine:2-oxoglutarate aminotransferase (EC 2.6.1.52), encoded by WP_026123232.1.
- H2O + O-Phospho-4-hydroxy-L-threonine => 4-Hydroxy-L-threonine + Phosphate in the cytosol. 4-Hydroxy-L-threonine synthase (EC 4.2.3.1), encoded by WP_083939544.1.
- 4-Hydroxy-L-threonine + ATP => ADP + H+ + O-Phospho-4-hydroxy-L-threonine in the cytosol. 4-Hydroxy-L-threonine kinase (EC 2.7.1), no gene assigned.
- FAD + H+ + NADH => FADH2 + NAD+ in the cytosol. FAD reductase (EC 1.5.1.45), encoded by WP_017627460.1.
- ATP + L-Cysteine + L-Glutamate => ADP + Gamma-L-Glutamyl-L-cysteine + H+ + Phosphate in the cytosol. Gamma-glutamylcysteine synthetase (EC 6.3.2.2), encoded by WP_017622642.1.
- ATP + Gamma-L-Glutamyl-L-cysteine + Glycine => ADP + Reduced glutathione + H+ + Phosphate in the cytosol. Glutathione synthetase (EC 6.3.2.3), no gene assigned.
- Oxidized glutathione + H+ + NADPH <=> 2 Reduced glutathione + NADP+ in the cytosol. Glutathione oxidoreductase (EC 1.8.1.7), no gene assigned.
- GTP + H2O => 2-Amino-4-hydroxy-6-(erythro-1,2,3-trihydroxypropyl)dihydropteridine triphosphate + Formate + H+ in the cytosol. GTP cyclohydrolase I (EC 3.5.4.16), encoded by WP_017622676.1.
- 2-Amino-4-hydroxy-6-(erythro-1,2,3-trihydroxypropyl)dihydropteridine triphosphate + H2O => Dihydroneopterin monophosphate + H+ + Diphosphate in the cytosol. Dihydroneopterin triphosphate pyrophosphatase (EC 3.6.1.67), encoded by WP_017622895.1 or WP_017624143.1 or WP_017626095.1 or WP_083939564.1.
- Dihydroneopterin monophosphate + H2O => Dihydroneopterin + Phosphate in the cytosol. Dihydroneopterin monophosphate dephosphorylase (EC 3.6.1.-), encoded by WP_017624143.1 or WP_017625377.1 or WP_083939359.1.
- Dihydroneopterin <=> 6-hydroxymethyl dihydropterin + Glycolaldehyde in the cytosol. Dihydroneopterin aldolase reversible (EC 4.1.2.25), encoded by WP_083939405.1.
- 6-hydroxymethyl dihydropterin + ATP => 6-hydroxymethyl-dihydropterin pyrophosphate + AMP + H+ in the cytosol. 6-hydroxymethyl-dihydropterin pyrophosphokinase (EC 2.7.6.3), no gene assigned.
- GTP + 3 H2O => 2,5-Diamino-6-(ribosylamino)-4-(3H)-pyrimidinone 5'-phosphate + Formate + 2 H+ + Diphosphate in the cytosol. GTP cyclohydrolase II (25drapp) (EC 3.5.4.25), encoded by WP_017623878.1.
- 2,5-Diamino-6-(ribosylamino)-4-(3H)-pyrimidinone 5'-phosphate + H+ + H2O => 5-Amino-6-(5'-phosphoribosylamino)uracil + Ammonium in the cytosol. Diaminohydroxyphosphoribosylaminopryrimidine deaminase (25drapp) (EC 3.5.4.26), encoded by WP_017626681.1.
- 5-Amino-6-(5'-phosphoribosylamino)uracil + H+ + NADPH => 5-Amino-6-(5'-phosphoribitylamino)uracil + NADP+ in the cytosol. 5-amino-6-(5-phosphoribosylamino)uracil reductase (EC 1.1.1.193), encoded by WP_017623631.1.
- 5-Amino-6-(5'-phosphoribitylamino)uracil + H2O => 4-(1-D-Ribitylamino)-5-aminouracil + Phosphate in the cytosol. Pyrimidine phosphatase (EC 3.1.3.-), no gene assigned.
- ATP + GTP => AMP + Guanosine 3'-diphosphate 5'-triphosphate + H+ in the cytosol. GTP diphosphokinase (EC 2.7.6.5), encoded by WP_026123690.1.
- Guanosine 3'-diphosphate 5'-triphosphate + H2O => GTP + Diphosphate in the cytosol. Guanosine 3'-diphosphate 5'-triphosphate 3'-diphosphatase (EC 3.1.7.2), encoded by WP_017626811.1.
- Guanosine 3'-diphosphate 5'-triphosphate + H2O => H+ + Phosphate + Guanosine 3',5'-bis(diphosphate) in the cytosol. Guanosine-5'-triphosphate,3'-diphosphate diphosphatase (EC 3.6.1.40), encoded by WP_017626803.1.
- H2O + Guanosine 3',5'-bis(diphosphate) => GDP + Diphosphate in the cytosol. Guanosine-3',5'-bis(diphosphate) 3'-diphosphatase (EC 3.1.7.2), encoded by WP_017626811.1.
- 4-Methyl-5-(2-hydroxyethyl)-thiazole + ATP => 4-Methyl-5-(2-phosphoethyl)-thiazole + ADP + H+ in the cytosol. Hydroxyethylthiazole kinase (EC 2.7.1.50), no gene assigned.
- 4-Amino-5-hydroxymethyl-2-methylpyrimidine + ATP => 4-Amino-2-methyl-5-phosphomethylpyrimidine + ADP + H+ in the cytosol. Hydroxymethylpyrimidine kinase (ATP) (EC 2.7.1.49), encoded by WP_017622592.1.
- 4-Amino-2-methyl-5-phosphomethylpyrimidine + ATP => 2-Methyl-4-amino-5-hydroxymethylpyrimidine diphosphate + ADP in the cytosol. Phosphomethylpyrimidine kinase (EC 2.7.4.7), encoded by WP_017622592.1.
- Chorismate <=> Isochorismate in the cytosol. Isochorismate synthase (EC 5.4.4.2), encoded by WP_026123464.1 or WP_026123983.1.
- H2O + Isochorismate => 2,3-Dihydro-2,3-dihydroxybenzoate + Pyruvate in the cytosol. Isochorismatase (EC 3.3.2.1), encoded by WP_017621996.1 or WP_017627552.1 or WP_026123743.1.
- 2,3-Dihydro-2,3-dihydroxybenzoate + NAD+ <=> 2,3-Dihydroxybenzoate + H+ + NADH in the cytosol. 2,3-dihydro-2,3-dihydroxybenzoate dehydrogenase (EC 1.3.1.28), encoded by WP_017627193.1 or WP_051061881.1.
- 2,3-Dihydroxybenzoate + ATP + H+ => (2,3-Dihydroxybenzoyl)adenylate + Diphosphate in the cytosol. 2,3-dihydroxybenzoate adenylate synthase (EC 2.7.7.58), encoded by WP_017627551.1.
- 3 (2,3-Dihydroxybenzoyl)adenylate + 3 L-seryl-AMP => 6 AMP + Enterochelin + 6 H+ in the cytosol. Enterochelin synthase, no gene assigned.
- H+ + Octanoyl-ACP (n-C8:0ACP) => Acyl carrier protein + Octanoate (protein bound) in the cytosol. Lipoyl(octanoyl) transferase, encoded by WP_017622345.1.
- [4Fe-4S] iron-sulfur cluster + 2 S-Adenosyl-L-methionine + H+ + NAD+ + Octanoate (protein bound) => [2Fe-2S] iron-sulfur cluster + 2 5'-Deoxyadenosine + 2 Fe2+ + Lipoate (protein bound) + 2 L-Methionine + NADH in the cytosol. Lipoate synthase, encoded by WP_017622346.1.
- [2Fe-2S] iron-sulfur cluster + S-Adenosyl-L-methionine + Dethiobiotin => [2Fe-1S] desulfurated iron-sulfur cluster + Biotin + 5'-Deoxyadenosine + H+ + L-Methionine in the cytosol. Biotin synthase, no gene assigned.
- [2Fe-1S] desulfurated iron-sulfur cluster + IscS with bound sulfur + IscU scaffold protein => 4 H+ + IscS sulfur acceptor protein + IscU with bound [2Fe-2S] cluster in the cytosol. ISC [2Fe-2S] regeneration, encoded by WP_017625599.1 and WP_017625678.1.
- L-Cysteine + IscS sulfur acceptor protein => L-Alanine + IscS with bound sulfur in the cytosol. ISC Cysteine desulfuration, encoded by WP_017625678.1.
- FADH2 + 2 Fe2+ + 2 IscS with bound sulfur + IscU with bound [2Fe-2S] cluster => FAD + 6 H+ + 2 IscS sulfur acceptor protein + IscU with two bound [2Fe-2S] clusters in the cytosol. ISC [2Fe-2S] Synthesis II, encoded by WP_017625599.1 and WP_017625678.1.
- FADH2 + 2 H+ + IscU with two bound [2Fe-2S] clusters => FAD + IscU with bound [4Fe-4S] cluster in the cytosol. ISC [4Fe-4S] Reduction, encoded by WP_017625599.1 and WP_017625678.1.
- 4 H+ + IscU with bound [4Fe-4S] cluster => [4Fe-4S] iron-sulfur cluster + IscU scaffold protein in the cytosol. ISC [4Fe-4S] Transfer, encoded by WP_017625599.1 and WP_017625678.1.
- 4 H+ + IscU with bound [2Fe-2S] cluster => [2Fe-2S] iron-sulfur cluster + IscU scaffold protein in the cytosol. ISC [2Fe-2S] Transfer, encoded by WP_017625599.1 and WP_017625678.1.
- 5'-Deoxyadenosine + H2O => 5'-deoxyribose + Adenine in the cytosol. 5'-deoxyadenosine nuclosidase, no gene assigned.
- Fe2+ + Protoporphyrin => 2 H+ + Protoheme in the cytosol. Ferrochelatase (EC 4.99.1.1), encoded by WP_017623559.1.
- Fe2+ + Sirohydrochlorin => 3 H+ + Siroheme in the cytosol. Sirohydrochlorin ferrochelatase (EC 4.99.1.4), encoded by WP_040728912.1.
- 3-Methyl-2-oxobutanoate + H2O + 5,10-Methylenetetrahydrofolate => 2-Dehydropantoate + 5,6,7,8-Tetrahydrofolate in the cytosol. 3-methyl-2-oxobutanoate hydroxymethyltransferase (EC 2.1.2.11), encoded by WP_017622381.1.
- 2-Dehydropantoate + H+ + NADPH => NADP+ + (R)-Pantoate in the cytosol. 2-dehydropantoate 2-reductase (EC 1.1.1.169), encoded by WP_017624368.1 or WP_017624428.1 or WP_017625663.1.
- H2O + NAD+ => AMP + 2 H+ + NMN in the cytosol. NAD diphosphatase (EC 3.6.1.9), encoded by WP_017625674.1 or WP_017627311.1.
- H2O + NMN => H+ + Nicotinamide + Alpha-D-Ribose 5-phosphate in the cytosol. NMN nucleosidase (EC 3.2.2.14), no gene assigned.
- H2O + Nicotinamide => Nicotinate + Ammonium in the cytosol. Nicotinamidase (EC 3.5.1.19), encoded by WP_017624983.1 or WP_017627798.1 or WP_040725157.1.
- ATP + NAD+ => ADP + H+ + NADP+ in the cytosol. NAD kinase (EC 2.7.1.23), encoded by WP_017625525.1.
- ATP + Deamino-NAD+ + Ammonium => AMP + H+ + NAD+ + Diphosphate in the cytosol. NAD synthase (nh3) (EC 6.3.1.5), encoded by WP_017622374.1 or WP_017623046.1.
- H2O + NMN => Phosphate + N Ribosylnicotinamide C11H15N2O5 in the extracellular space. Nmn hydrolysis (EC 3.1.3.5), encoded by WP_017624716.1.
- ATP + H+ + Octanoate (n-C8:0) => AMP + Octanoate (protein bound) + Diphosphate in the cytosol. Octanoate non-lipoylated apo domain ligase, encoded by WP_017625409.1.
- ATP + N Ribosylnicotinamide C11H15N2O5 => ADP + H+ + NMN in the cytosol. Ribosylnicotinamide kinase (EC 2.7.1.22), encoded by WP_017623328.1.
- ATP + H+ + L-Serine <=> Diphosphate + L-seryl-AMP in the cytosol. (L-seryl)adenylate synthase, no gene assigned.
- Coproporphyrinogen III + 2 H+ + O2 => 2 CO2 + 2 H2O + Protoporphyrinogen IX in the cytosol. Coproporphyrinogen oxidase (O2 required) (EC 1.3.3.3), encoded by WP_017625206.1.
- 1.5 O2 + Protoporphyrinogen IX => 3 H2O + Protoporphyrin in the cytosol. Protoporphyrinogen oxidase (aerobic) (EC 1.3.3.4), encoded by WP_017625029.1 or WP_026123363.1.
- L-Glutamate 1-semialdehyde <=> 5-Amino-4-oxopentanoate in the cytosol. Glutamate-1-semialdehyde aminotransferase (EC 5.4.3.8), encoded by WP_051061844.1.
- 2 5-Amino-4-oxopentanoate => H+ + 2 H2O + Porphobilinogen in the cytosol. Porphobilinogen synthase (EC 4.2.1.24), encoded by WP_017626835.1.
- H2O + 4 Porphobilinogen => Hydroxymethylbilane + 4 Ammonium in the cytosol. Hydroxymethylbilane synthase (EC 4.3.1.8), encoded by WP_017626837.1.
- Hydroxymethylbilane => H2O + Uroporphyrinogen III in the cytosol. Uroporphyrinogen-III synthase (EC 4.2.1.75), encoded by WP_017624521.1 or WP_017626836.1.
- 2 S-Adenosyl-L-methionine + Uroporphyrinogen III => 2 S-Adenosyl-L-homocysteine + Dihydrosirohydrochlorin + H+ in the cytosol. Uroporphyrinogen methyltransferase (EC 2.1.1.107), encoded by WP_040728912.1.
- Dihydrosirohydrochlorin + NAD+ => H+ + NADH + Sirohydrochlorin in the cytosol. Sirohydrochlorin dehydrogenase (NAD) (EC 1.3.1.76), encoded by WP_040728912.1.
- Dihydrosirohydrochlorin + NAD+ => H+ + NADH + Sirohydrochlorin 2 in the cytosol. SHCHD3, encoded by WP_040728912.1.
- 4 H+ + Uroporphyrinogen III => 4 CO2 + Coproporphyrinogen III in the cytosol. Uroporphyrinogen decarboxylase (uroporphyrinogen III) (EC 4.1.1.37), encoded by WP_083939460.1.
- L-Glutamyl-tRNA(Glu) + H+ + NADPH => L-Glutamate 1-semialdehyde + NADP+ + TRNA (Glu) in the cytosol. Glutamyl-tRNA reductase (EC 1.2.1.70), encoded by WP_026123856.1.
- ATP + L-Glutamate + TRNA (Glu) => AMP + L-Glutamyl-tRNA(Glu) + Diphosphate in the cytosol. Glutamyl-tRNA synthetase (EC 6.1.1.24), encoded by WP_083939579.1.

Genes: WP_083939544.1, WP_017625753.1, WP_040728996.1, WP_017622447.1, WP_017623667.1, WP_017626569.1, WP_083939588.1, WP_017626833.1, WP_017623631.1, WP_017624262.1, WP_017623139.1, WP_017624583.1, WP_017623471.1, WP_026123912.1, WP_017625206.1, WP_017623878.1, WP_017627193.1, WP_051061881.1, WP_017627551.1, WP_017626631.1, WP_017622658.1, WP_026123462.1, WP_083939405.1, WP_017626681.1, WP_026123212.1, WP_040724820.1, WP_017622278.1, WP_017623769.1, WP_017623806.1, WP_026123304.1, WP_017622132.1, WP_017623768.1, WP_017624110.1, WP_017624143.1, WP_017625377.1, WP_083939359.1, WP_017622895.1, WP_017626095.1, WP_083939564.1, WP_017622130.1, WP_017624368.1, WP_017624428.1, WP_017625663.1, WP_026123924.1, WP_017623609.1, WP_017627460.1, WP_017623559.1, WP_017623378.1, WP_017623158.1, WP_017625902.1, WP_017626474.1, WP_017627371.1, WP_051061844.1, WP_017626811.1, WP_017622642.1, WP_026123856.1, WP_083939579.1, WP_017626761.1, WP_017622676.1, WP_017626803.1, WP_026123690.1, WP_017626837.1, WP_017622592.1, WP_040726630.1, WP_017625599.1, WP_017625678.1, WP_026123464.1, WP_026123983.1, WP_017621996.1, WP_017627552.1, WP_026123743.1, WP_017622487.1, WP_017626040.1, WP_017622345.1, WP_017622346.1, WP_040725844.1, WP_017623130.1, WP_017625996.1, WP_017622381.1, WP_017625674.1, WP_017627311.1, WP_017625525.1, WP_017622374.1, WP_017623046.1, WP_017624716.1, WP_017624983.1, WP_017627798.1, WP_040725157.1, WP_017625409.1, WP_026123232.1, WP_026123463.1, WP_017622117.1, WP_017623138.1, WP_017621993.1, WP_017627455.1, WP_026123233.1, WP_017623511.1, WP_017623140.1, WP_083939431.1, WP_017626835.1, WP_017622264.1, WP_017622804.1, WP_017627773.1, WP_017625029.1, WP_026123363.1, WP_026123774.1, WP_017625705.1, WP_017624324.1, WP_017622242.1, WP_017622245.1, WP_017623328.1, WP_040728912.1, WP_026123461.1, WP_017622432.1, WP_017624349.1, WP_017627726.1, WP_017622293.1, WP_017624664.1, WP_026123775.1, WP_040724933.1, WP_017624521.1, WP_017626836.1, WP_083939460.1

Subsystem: Cofactor and Prosthetic Group Biosynthesis